One subsystem of AGORA2 Anaerotruncus colihominis ERR171260, a genome-scale metabolic model of Anaerotruncus colihominis ERR171260, version 2.01: 15 reactions and 13 genes.

1. Cytosine Deaminase, EC 3.5.4.1
   cytosine + H2O + H+ => Ammonium + uracil  (cytosol)
   Genes: ERR171260.contigs.RAST.CDS.843 or ERR171260.contigs.RAST.CDS.3842 or ERR171260.contigs.RAST.CDS.1330 or ERR171260.contigs.RAST.CDS.643

2. Pyrimidine-Nucleoside Phosphorylase (Uracil), EC 2.4.2.2, 2.4.2.3
   phosphate + Uridine <=> alpha-D-Ribose 1-phosphate + uracil  (cytosol)
   Genes: ERR171260.contigs.RAST.CDS.2753 or (ERR171260.contigs.RAST.CDS.944 or ERR171260.contigs.RAST.CDS.1985 or ERR171260.contigs.RAST.CDS.3669)

3. pyrimidine nucleoside phosphorylase cytosine, EC 2.4.2.2
   cytosine + alpha-D-Ribose 1-phosphate <=> Cytidine + phosphate  (cytosol)
   Genes: ERR171260.contigs.RAST.CDS.2753

4. Cytidine Deaminase, EC 3.5.4.5
   Cytidine + H2O + H+ => Ammonium + Uridine  (cytosol)
   Genes: ERR171260.contigs.RAST.CDS.1249

5. DCMP Deaminase, EC 3.5.4.12
   dCMP + H2O + H+ <=> dUMP + Ammonium  (cytosol)
   Genes: ERR171260.contigs.RAST.CDS.1923

6. 5-Nucleotidase (dUMP), EC 3.1.3.5, 3.1.3.89
   dUMP + H2O => Deoxyuridine + phosphate  (cytosol)
   Genes: ERR171260.contigs.RAST.CDS.2045

7. Dihydropyrimidinase (5, 6-Dihydrouracil), EC 3.5.2.2
   5,6-dihydrouracil + H2O => N-carbamoyl-beta-alaninate + H+  (cytosol)
   Genes: ERR171260.contigs.RAST.CDS.1016

8. Dihydropyrimidinase (Dihydrothymine), EC 3.5.2.2
   5,6-dihydrothymine + H2O => 3-Ureidoisobutyrate + H+  (cytosol)
   Genes: ERR171260.contigs.RAST.CDS.1016

9. DUTP Diphosphatase, EC 3.6.1.-, 3.6.1.23, 3.6.1.9
   dUTP + H2O => dUMP + H+ + Diphosphate  (cytosol)
   Genes: ERR171260.contigs.RAST.CDS.3913

10. 5-Methylcytosine aminohydrolase, EC 3.5.4.1
   5-Methylcytosine + H2O + H+ => Ammonium + Thymine  (cytosol)
   Genes: ERR171260.contigs.RAST.CDS.1330 or ERR171260.contigs.RAST.CDS.643 or ERR171260.contigs.RAST.CDS.843 or ERR171260.contigs.RAST.CDS.3842

11. 5-Nucleotidase (UMP), EC 3.1.3.5
   H2O + UMP => phosphate + Uridine  (cytosol)
   Genes: ERR171260.contigs.RAST.CDS.2045

12. 5-Nucleotidase (dCMP), EC 3.1.3.5, 3.1.3.89
   dCMP + H2O => Deoxycytidine + phosphate  (cytosol)
   Genes: ERR171260.contigs.RAST.CDS.2045

13. Deoxycytidine Deaminase, EC 3.5.4.5
   Deoxycytidine + H2O + H+ => Deoxyuridine + Ammonium  (cytosol)
   Genes: ERR171260.contigs.RAST.CDS.1249

14. 5-Nucleotidase (CMP), EC 3.1.3.5, 3.1.3.91
   CMP + H2O => Cytidine + phosphate  (cytosol)
   Genes: ERR171260.contigs.RAST.CDS.2045

15. 5-Nucleotidase (dTMP), EC 3.1.3.35, 3.1.3.5, 3.1.3.89
   dTMP + H2O => phosphate + Thymidine  (cytosol)
   Genes: ERR171260.contigs.RAST.CDS.2045

Genes: ERR171260.contigs.RAST.CDS.843, ERR171260.contigs.RAST.CDS.3842, ERR171260.contigs.RAST.CDS.1330, ERR171260.contigs.RAST.CDS.643, ERR171260.contigs.RAST.CDS.1249, ERR171260.contigs.RAST.CDS.1923, ERR171260.contigs.RAST.CDS.1016, ERR171260.contigs.RAST.CDS.3913, ERR171260.contigs.RAST.CDS.2045, ERR171260.contigs.RAST.CDS.2753, ERR171260.contigs.RAST.CDS.944, ERR171260.contigs.RAST.CDS.1985, ERR171260.contigs.RAST.CDS.3669

Subsystem: Pyrimidine catabolism